Urea degradation in Punica granatum

Class: Nitrogen metabolism. Proteins placed by automatic annotation (unreviewed entries).

Sub-pathway: CO(2) and NH(3) from urea (urease route)
Step 1 of 1: urease (EC 3.5.1.5). Genes: CRG98_001272 (A0A2I0LCC5)
  urea + 2 H2O + H(+) = hydrogencarbonate + 2 NH4(+) [RHEA:20557]

Not placed at a step:
Other members. Genes: LOC116200730 (A0A6P8CZ80)
